A KEGG organism pathway
Organism: Corynebacterium choanae (Prokaryotes > Bacteria > Actinomycetota > Corynebacterium)
Genes are placed on KEGG's reference pathway by orthology. The organism may not use every step.

Reactions
  1-Acyl-sn-glycerol 3-phosphate => Phosphatidate. Phosphatidate + CoA <=> 1-Acyl-sn-glycerol 3-phosphate + Acyl-CoA (R02241, EC 2.3.1.51). Catalysed by 1-acyl-sn-glycerol-3-phosphate acyltransferase: plsC2 (CCHOA_07875).
  1,2-Diacyl-sn-glycerol => Triacylglycerol. Triacylglycerol + CoA <=> 1,2-Diacyl-sn-glycerol + Acyl-CoA (R02251, EC 2.3.1.20). Catalysed by diacylglycerol O-acyltransferase / trehalose O-mycolyltransferase / mycolyltransferase Ag85: fbpC1 (CCHOA_00080), fbpC2 (CCHOA_00600).
  sn-Glycerol 3-phosphate => Glycerol. sn-Glycerol 3-phosphate + H2O <=> Glycerol + Orthophosphate (R00841, EC 3.1.3.21). Catalysed by glycerol-1-phosphatase: yutF (CCHOA_05400).
  Glycerol => sn-Glycerol 3-phosphate. ATP + Glycerol <=> ADP + sn-Glycerol 3-phosphate (R00847, EC 2.7.1.30). Catalysed by glycerol kinase: glpK (CCHOA_02290).
  1,2-Diacyl-sn-glycerol => Phosphatidate. ATP + 1,2-Diacyl-sn-glycerol <=> ADP + Phosphatidate (R02240, EC 2.7.1.107). Catalysed by diacylglycerol kinase (ATP): dagK2 (CCHOA_08525), dagK3 (CCHOA_08540), dagK4 (CCHOA_08545).
  D-Glycerate => 2-Phospho-D-glycerate. D-Glycerate + ATP <=> 2-Phospho-D-glycerate + ADP (R08572, EC 2.7.1.165). Catalysed by glycerate 2-kinase: CCHOA_07605, garK (CCHOA_09560).

This pathway is Glycerolipid metabolism - Corynebacterium choanae.
KEGG pathway ccho00561
Class: Metabolism > Lipid metabolism
